XMP biosynthesis via de novo pathway in Rhabdonatronobacter sediminivivens

Class: Purine metabolism. Proteins placed by automatic annotation (unreviewed entries).

Sub-pathway: XMP from IMP
Step 1 of 1: IMP dehydrogenase (EC 1.1.1.205). Genes: guaB (HUK65_02870, A0A7Z0HXD9)
  IMP + NAD(+) + H2O = XMP + NADH + H(+) [RHEA:11708]
